Organism: Ilyobacter polytropus DSM 2926. Proteins placed by automatic annotation (unreviewed entries).

Sub-pathway: (R)-pantoate from 3-methyl-2-oxobutanoate
Step 1 of 2: 3-methyl-2-oxobutanoate hydroxymethyltransferase (EC 2.1.2.11). Genes: panB (Ilyop_1143, E3H7X2)
  (6R)-5,10-methylene-5,6,7,8-tetrahydrofolate + 3-methyl-2-oxobutanoate + H2O = 2-dehydropantoate + (6S)-5,6,7,8-tetrahydrofolate [RHEA:11824]
Step 2 of 2: 2-dehydropantoate 2-reductase (EC 1.1.1.169). Genes: Ilyop_1178 (E3H807)
  (R)-pantoate + NADP(+) = 2-dehydropantoate + NADPH + H(+) [RHEA:16233]

Sub-pathway: beta-alanine from L-aspartate
Step 1 of 1: aspartate 1-decarboxylase (EC 4.1.1.11). Genes: panD (Ilyop_1141, E3H7X0)
  L-aspartate + H(+) = beta-alanine + CO2 [RHEA:19497]

Sub-pathway: (R)-pantothenate from (R)-pantoate and beta-alanine
Step 1 of 1: pantoate--beta-alanine ligase (AMP-forming) (EC 6.3.2.1). Genes: panC (Ilyop_1142, E3H7X1)
  (R)-pantoate + beta-alanine + ATP = (R)-pantothenate + AMP + diphosphate + H(+) [RHEA:10912]

Pathway: (R)-pantothenate biosynthesis (cofactor biosynthesis) in Ilyobacter polytropus DSM 2926.
